Riboflavin biosynthesis in Enterobacillus tribolii

Class: Cofactor biosynthesis. Proteins placed by automatic annotation (unreviewed entries).

Sub-pathway: 2-hydroxy-3-oxobutyl phosphate from D-ribulose 5-phosphate
Step 1 of 1: 3,4-dihydroxy-2-butanone-4-phosphate synthase (EC 4.1.99.12). Genes: ribB (C8D90_102243, A0A370R1F3)
  D-ribulose 5-phosphate = (2S)-2-hydroxy-3-oxobutyl phosphate + formate + H(+) [RHEA:18457]

Sub-pathway: 5-amino-6-(D-ribitylamino)uracil from GTP
Step 1 of 4: GTP cyclohydrolase II (EC 3.5.4.25). Genes: ribA (C8D90_101276, A0A370R327)
  GTP + 4 H2O = 2,5-diamino-6-hydroxy-4-(5-phosphoribosylamino)-pyrimidine + formate + 2 phosphate + 3 H(+) [RHEA:23704]
Step 2 of 4: diaminohydroxyphosphoribosylaminopyrimidine deaminase (EC 3.5.4.26); 5-amino-6-(5-phosphoribosylamino)uracil reductase (EC 1.1.1.193). Genes: C8D90_10687 (A0A370QNH2)
  2,5-diamino-6-hydroxy-4-(5-phosphoribosylamino)-pyrimidine + H2O + H(+) = 5-amino-6-(5-phospho-D-ribosylamino)uracil + NH4(+) [RHEA:21868]
  5-amino-6-(5-phospho-D-ribitylamino)uracil + NADP(+) = 5-amino-6-(5-phospho-D-ribosylamino)uracil + NADPH + H(+) [RHEA:17845]

Sub-pathway: riboflavin from 2-hydroxy-3-oxobutyl phosphate and 5-amino-6-(D-ribitylamino)uracil
Step 1 of 2: 6,7-dimethyl-8-ribityllumazine synthase (EC 2.5.1.78). Genes: ribH (C8D90_10688, A0A370QNE9)
  (2S)-2-hydroxy-3-oxobutyl phosphate + 5-amino-6-(D-ribitylamino)uracil = 6,7-dimethyl-8-(1-D-ribityl)lumazine + phosphate + 2 H2O + H(+) [RHEA:26152]
Step 2 of 2: riboflavin synthase (EC 2.5.1.9). Genes: C8D90_101433 (A0A370R3J6)
  2 6,7-dimethyl-8-(1-D-ribityl)lumazine + H(+) = 5-amino-6-(D-ribitylamino)uracil + riboflavin [RHEA:20772]
